A KEGG organism pathway
Organism: Citrobacter arsenatis (Prokaryotes > Bacteria > Enterobacteria > Citrobacter)
The steps and any description are KEGG's general ones. This genome's genes are matched to them by orthology.

Reactions:
* 2-Hydroxy-2,4-pentadienoate => 4-Hydroxy-2-oxopentanoate. 2-Hydroxy-2,4-pentadienoate + H2O <=> 4-Hydroxy-2-oxopentanoate (R02601, EC 4.2.1.80). Catalysed by 2-keto-4-pentenoate hydratase: mhpD (E1B03_06455).
* 4-Hydroxy-2-oxopentanoate => Pyruvate + Acetaldehyde. Acetaldehyde + Pyruvate <=> 4-Hydroxy-2-oxopentanoate (R00750, EC 4.1.3.39). Catalysed by 4-hydroxy 2-oxovalerate aldolase: dmpG (E1B03_06465).
* Acetaldehyde <=> Acetyl-CoA. Acetaldehyde + CoA + NAD+ <=> Acetyl-CoA + NADH + H+ (R00228, EC 1.2.1.10). Catalysed by acetaldehyde dehydrogenase: E1B03_06460.
* 2-Hydroxy-5-methyl-cis,cis-muconate <=> 2-Oxo-5-methyl-cis-muconate (R05389, EC 5.3.2.6). Catalysed by 4-oxalocrotonate tautomerase: pptA (E1B03_13495).

Compounds on the reference map, across all species:
Pyruvate; Acetyl-CoA; Acetaldehyde; Propanoyl-CoA; Propanal; 2-Hydroxy-2,4-pentadienoate; Toluate; 2,3-Dihydroxytoluene; 4-Hydroxy-2-oxopentanoate; 2-Hydroxy-6-keto-2,4-heptadienoate; p-Cymene; p-Cumic alcohol; 4-Isopropylbenzaldehyde; p-Cumate; cis-2,3-Dihydroxy-2,3-dihydro-p-cumate; 2,3-Dihydroxy-p-cumate; 2-Hydroxy-3-carboxy-6-oxo-7-methylocta-2,4-dienoate; 2-Hydroxy-6-oxo-7-methylocta-2,4-dienoate; 1,6-Dihydroxy-5-methylcyclohexa-2,4-dienecarboxylate; cis-1,2-Dihydroxy-4-methylcyclohexa-3,5-diene-1-carboxylate; 4-Methylcatechol; 1,2-Dihydroxy-6-methylcyclohexa-3,5-dienecarboxylate; p-Xylene; 4-Methylbenzyl alcohol; p-Tolualdehyde; 2-Hydroxy-5-methyl-cis,cis-muconic semialdehyde; 4-Hydroxy-2-oxohexanoic acid; m-Xylene; 3-Methylbenzaldehyde; m-Methylbenzoate; o-Xylene; 2-Methylbenzyl alcohol; 2-Methylbenzaldehyde; o-Toluate; 3-Methylbenzyl alcohol; 2-Hydroxy-5-methyl-cis,cis-muconate; 2-Oxo-5-methyl-cis-muconate; 2-Hydroxy-cis-hex-2,4-dienoate

The pathway described above: Xylene degradation - Citrobacter arsenatis
KEGG pathway cars00622
Class: Metabolism > Xenobiotics biodegradation and metabolism

Related pathways:
* Glycolysis / Gluconeogenesis; Citrate cycle (TCA cycle); Toluene degradation; Propanoate metabolism
